A KEGG organism pathway
Organism: Rhizobium acidisoli (Prokaryotes > Bacteria > Alphaproteobacteria > Rhizobium)
Projected from a reference pathway through KEGG orthologs, so not all of it need apply to this organism.

[Reactions]
Urea => CO2. Urea + H2O <=> CO2 + 2 Ammonia (R00131, EC 3.5.1.5). Catalysed by urease subunit alpha: ureC (CO657_15645); urease subunit beta: CO657_15660; urease subunit gamma: CO657_15670.
Urea => Urea-1-carboxylate. ATP + Urea + HCO3- <=> ADP + Orthophosphate + Urea-1-carboxylate (R00774, EC 6.3.4.6). Catalysed by urea/guanidine carboxylase: uca (CO657_33635).
Urea-1-carboxylate => CO2. Urea-1-carboxylate + H2O <=> 2 CO2 + 2 Ammonia (R00005, EC 3.5.1.54). Catalysed by allophanate hydrolase: atzF (CO657_33640).
Urea => HCO3-. Urea + 2 H2O <=> HCO3- + 2 Ammonia (R13420, EC 3.5.1.5). Catalysed by urease subunit alpha: ureC; urease subunit beta: CO657_15660; urease subunit gamma: CO657_15670.
Hydroxyatrazine => N-Isopropylammelide. Hydroxyatrazine + H2O <=> N-Isopropylammelide + Ethylamine (R05559, EC 3.5.4.43). Catalysed by hydroxydechloroatrazine ethylaminohydrolase: CO657_34030.
Biuret => Urea-1-carboxylate. Biuret + H2O <=> Urea-1-carboxylate + Ammonia (R05563, EC 3.5.1.84). Catalysed by biuret amidohydrolase: CO657_34100, CO657_34110.
2-Chloro-4-hydroxy-6-amino-1,3,5-triazine => Ammelide. 2-Chloro-4-hydroxy-6-amino-1,3,5-triazine + H2O <=> Ammelide + Hydrochloric acid (R06966, EC 3.5.4.43). Catalysed by hydroxydechloroatrazine ethylaminohydrolase: CO657_34030.
ATP + Guanidine + HCO3- <=> ADP + Orthophosphate + Carboxyguanidine (R13626, EC 6.3.4.26). Catalysed by urea/guanidine carboxylase: uca.

Name of this pathway: Atrazine degradation - Rhizobium acidisoli
KEGG pathway rad00791
Class: Metabolism > Xenobiotics biodegradation and metabolism
